Organism: Penicillium expansum. Proteins placed by automatic annotation (unreviewed entries).

Member: tRNA carboxymethyluridine synthase (EC 2.3.1.311). Genes: PEX2_044920 (A0A0A2K5F3)
  uridine(34) in tRNA + acetyl-CoA + S-adenosyl-L-methionine + H2O = 5-(carboxymethyl)uridine(34) in tRNA + 5'-deoxyadenosine + L-methionine + CoA + 2 H(+) [RHEA:61020]
Other members. Genes: PEX2_050400 (A0A0A2IJ29), PEX2_057630 (A0A0A2IQG2), PEX2_025270 (A0A0A2J7L1), NCS6 (PEX2_006610, A0A0A2JGZ6), NCS2 (PEX2_086630, A0A0A2K057), PEX2_088180 (A0A0A2K0N8), URM1 (PEX2_073990, A0A0A2KUE1), PEX2_073980 (A0A0A2KWU5)

Pathway: 5-methoxycarbonylmethyl-2-thiouridine-tRNA biosynthesis (trna modification) in Penicillium expansum.
